MapMan bin: Coenzyme metabolism > chlorophyll metabolism > chlorophyll biosynthesis > Mg-protoporphyrin IX monomethylester cyclase complex > scaffolding component LCAA
Species: Vaccinium macrocarpon
Database: MapMan bin assignment (PLAZA 5.0)
Identifier: 7.13.1.3.2
Parent bin: Coenzyme metabolism > chlorophyll metabolism > chlorophyll biosynthesis > Mg-protoporphyrin IX monomethylester cyclase complex

Genes assigned to this bin (1):
- vmacro14659
